A KEGG organism pathway
Organism: Phragmites australis (common reed) (Eukaryotes > Plants > Monocots > Grass family)
Projected from a reference pathway through KEGG orthologs, so not all of it need apply to this organism.

## Reaction sequence 1
1) Acetyl-CoA + Oxaloacetate <=> Citrate. Citrate + CoA <=> Acetyl-CoA + H2O + Oxaloacetate (R00351, EC 2.3.3.1). Catalysed by citrate synthase: 133918549, 133922367, 133922479.
2) Citrate <=> cis-Aconitate. Citrate <=> cis-Aconitate + H2O (R01325, EC 4.2.1.3). Catalysed by aconitate hydratase: 133888031, 133896343, 133898336, 133899195, 133911536, 133916961.
3) cis-Aconitate <=> Isocitrate. Isocitrate <=> cis-Aconitate + H2O (R01900, EC 4.2.1.3). Catalysed by aconitate hydratase: 133888031, 133896343, 133898336, 133899195, 133911536, 133916961.
4) Isocitrate => Glyoxylate. Isocitrate <=> Succinate + Glyoxylate (R00479, EC 4.1.3.1). Catalysed by isocitrate/methylisocitrate lyase: 133892081.
5) Acetyl-CoA + Glyoxylate <=> (S)-Malate. (S)-Malate + CoA <=> Acetyl-CoA + H2O + Glyoxylate (R00472, EC 2.3.3.9). Catalysed by malate synthase: 133888887.
6) (S)-Malate <=> Oxaloacetate. (S)-Malate + NAD+ <=> Oxaloacetate + NADH + H+ (R00342, EC 1.1.1.37). Catalysed by malate dehydrogenase: 133903006, 133907287, 133928061; malate dehydrogenase: 133884899, 133893145, 133895433, 133898503, 133904766, 133908379, 133913423, 133915359, 133929459.

## Reaction sequence 2
1) D-Ribulose 1,5-bisphosphate => 2-Phosphoglycolate + 3-Phospho-D-glycerate. D-Ribulose 1,5-bisphosphate + Oxygen <=> 3-Phospho-D-glycerate + 2-Phosphoglycolate (R03140, EC 4.1.1.39). Catalysed by ribulose-bisphosphate carboxylase small chain: 133904398, 133904772, 133905915, 133906119, 133906175, 133906214, 133906240, 133906293, 133918376, 133922211.
2) 2-Phosphoglycolate => Glycolate. 2-Phosphoglycolate + H2O <=> Glycolate + Orthophosphate (R01334, EC 3.1.3.18). Catalysed by phosphoglycolate phosphatase: 133897207, 133924480.
3) Glycolate + Oxygen <=> Glyoxylate + Hydrogen peroxide (R00475, EC 1.1.3.15). Catalysed by (S)-2-hydroxy-acid oxidase: 133888593, 133889294, 133890450, 133890793, 133892612, 133893533, 133913476, 133925023.
4) Hydrogen peroxide => Oxygen. 2 Hydrogen peroxide <=> Oxygen + 2 H2O (R00009, EC 1.11.1.6). Catalysed by catalase: 133911509, 133916985, 133918215, 133927434, 133931212.
5) From the product of step 3: Glyoxylate + L-Glutamate => 2-Oxoglutarate + Glycine. Glycine + 2-Oxoglutarate <=> Glyoxylate + L-Glutamate (R00372, EC 2.6.1.4, 2.6.1.44). Catalysed by alanine-glyoxylate transaminase / (R)-3-amino-2-methylpropionate-pyruvate transaminase: 133884492, 133911028, 133911700, 133916141, 133929075; alanine-glyoxylate transaminase / serine-glyoxylate transaminase / serine-pyruvate transaminase: 133899737; glutamate--glyoxylate aminotransferase: 133890036, 133892060.
* Alternative to step 5: Glyoxylate => Glycine. L-Alanine + Glyoxylate <=> Pyruvate + Glycine (R00369, EC 2.6.1.44). Catalysed by alanine-glyoxylate transaminase / (R)-3-amino-2-methylpropionate-pyruvate transaminase: 133884492, 133911028, 133911700, 133916141, 133929075; alanine-glyoxylate transaminase / serine-glyoxylate transaminase / serine-pyruvate transaminase: 133899737; glutamate--glyoxylate aminotransferase: 133890036, 133892060.
6) Glycine => L-Serine. 5,10-Methylenetetrahydrofolate + Glycine + H2O <=> Tetrahydrofolate + L-Serine (R00945, EC 2.1.2.1). Catalysed by glycine hydroxymethyltransferase: 133900084, 133906296, 133909279, 133913266, 133915489, 133925504.
7) L-Serine + Glyoxylate <=> Hydroxypyruvate + Glycine (R00588, EC 2.6.1.45). Catalysed by alanine-glyoxylate transaminase / serine-glyoxylate transaminase / serine-pyruvate transaminase: 133899737.
8) Hydroxypyruvate => D-Glycerate. D-Glycerate + NAD+ <=> Hydroxypyruvate + NADH + H+ (R01388, EC 1.1.1.29, 1.1.1.81). Catalysed by glycerate dehydrogenase: 133918164, 133922890; glyoxylate/hydroxypyruvate reductase: 133888544, 133910649, 133923818, 133923820. Alternatively: D-Glycerate + NADP+ <=> Hydroxypyruvate + NADPH + H+ (R01392, EC 1.1.1.79, 1.1.1.81). Catalysed by glyoxylate/hydroxypyruvate reductase: 133888544, 133910649, 133923818, 133923820; glyoxylate/succinic semialdehyde reductase: 133905107, 133914617, 133919108, 133921943.
9) D-Glycerate => 3-Phospho-D-glycerate. ATP + D-Glycerate <=> ADP + 3-Phospho-D-glycerate (R01514, EC 2.7.1.31). Catalysed by D-glycerate 3-kinase: 133908492, 133918165.
10) From the product of step 7: Glycine => Ammonia. Glycine + Tetrahydrofolate + NAD+ <=> 5,10-Methylenetetrahydrofolate + Ammonia + CO2 + NADH + H+ (R01221, EC 1.4.1.27). Catalysed by glycine cleavage system P protein (glycine dehydrogenase): 133908589, 133919139; dihydrolipoyl dehydrogenase: 133885771, 133900788, 133900902, 133911446, 133911664, 133928489, 133928500; glycine cleavage system T protein (aminomethyltransferase): 133888591, 133925024; glycine cleavage system H protein: 133918442.

## Further reactions
* Acetyl-CoA => Acetoacetyl-CoA. 2 Acetyl-CoA <=> CoA + Acetoacetyl-CoA (R00238, EC 2.3.1.9). Catalysed by acetyl-CoA C-acetyltransferase: 133901985, 133908086.
* Formate <=> CO2. Formate + NAD+ <=> H+ + CO2 + NADH (R00519, EC 1.17.1.9). Catalysed by formate dehydrogenase: 133930311.
* Oxalate => Oxalyl-CoA. ATP + Oxalate + CoA <=> AMP + Diphosphate + Oxalyl-CoA (R01558, EC 6.2.1.8). Catalysed by oxalate---CoA ligase: 133889840.
* Glycolate <=> Glyoxylate. Glycolate + NADP+ <=> Glyoxylate + NADPH + H+ (R00465, EC 1.1.1.79). Catalysed by glyoxylate/hydroxypyruvate reductase: 133888544, 133910649, 133923818, 133923820; glyoxylate/succinic semialdehyde reductase: 133905107, 133914617, 133919108, 133921943.
* Glycolate <=> Glyoxylate. Glycolate + NAD+ <=> Glyoxylate + NADH + H+ (R00717, EC 1.1.1.29). Catalysed by glycerate dehydrogenase: 133918164, 133922890.
* L-Glutamate => L-Glutamine. ATP + L-Glutamate + Ammonia <=> ADP + Orthophosphate + L-Glutamine (R00253, EC 6.3.1.2). Catalysed by glutamine synthetase: 133887845, 133911935, 133913155, 133914817, 133915597, 133916616, 133919740, 133921296, 133925158.
* L-Glutamine + 2-Oxoglutarate => L-Glutamate. 2 L-Glutamate + 2 Oxidized ferredoxin <=> L-Glutamine + 2-Oxoglutarate + 2 Reduced ferredoxin + 2 H+ (R00021, EC 1.4.7.1). Catalysed by glutamate synthase (ferredoxin): 133889993, 133892507.
* Acetate => Acetyl-CoA. ATP + Acetate + CoA <=> AMP + Diphosphate + Acetyl-CoA (R00235, EC 6.2.1.1). Catalysed by acetyl-CoA synthetase: 133888852, 133922061, 133924147; acetate/butyrate---CoA ligase: 133912337, 133912338, 133916263.
* N-Formylderivatives => Formate. Formamide + H2O <=> Formate + Ammonia (R00524, EC 3.5.1.49). Catalysed by formamidase: 133906918.
* N-Formylderivatives => Formate. 10-Formyltetrahydrofolate + H2O <=> Formate + Tetrahydrofolate (R00944, EC 3.5.1.10). Catalysed by formyltetrahydrofolate deformylase: 133901645.

Name of this pathway: Glyoxylate and dicarboxylate metabolism - Phragmites australis (common reed)
KEGG pathway paua00630
Class: Metabolism > Carbohydrate metabolism

## Modules complete in this genome
* Glyoxylate cycle (M00012)
* Glycine cleavage system (M00621)
